5-deoxystrigol biosynthesis

Organism: Zea mays CML247
Source: MaizeGDB_E2P2_CML247 E2P2 pathway table (computationally predicted pathway/genome database)

Reactions in order:
1. β-carotene <=> 9-cis-β-carotene (EC 5.2.1.14; RXN-13641)
   enzyme: beta-carotene isomerase, encoded by Zm00023ab117420, Zm00023ab268610, Zm00023ab424880, Zm00023ab429330
2. 9-cis-β-carotene + dioxygen => 9-cis-10'-apo-β-carotenal + β-ionone (EC 1.13.11.68; RXN-13642)
   enzyme: 9-cis-beta-carotene 9',10'-cleaving dioxygenase, encoded by Zm00023ab076500
3. 9-cis-10'-apo-β-carotenal + 2 dioxygen => carlactone + (2E,4E,6E)-7-hydroxy-4-methylhepta-2,4,6-trienal (EC 1.13.11.69; RXN-13643)
   enzyme: carlactone synthase, encoded by Zm00023ab157150
4. carlactone + dioxygen + an oxidized electron carrier => carlactone carboxylate + a reduced two electron carrier + H+ (RXN-13644)
   no enzyme is linked to this step in the database
5. carlactone carboxylate + an oxidized electron carrier + H+ => (+)-5-deoxystrigol + a reduced two electron carrier (RXN-13645)
   no enzyme is linked to this step in the database

Genes (6): Zm00023ab117420, Zm00023ab268610, Zm00023ab424880, Zm00023ab429330, Zm00023ab076500, Zm00023ab157150

Identifier: PWY-7101
Pathway class: Plant Hormone Biosynthesis
Linked pathways: β-carotene -> β-carotene biosynthesis
Evidence in the reference record: computational

Summary (from the reference record of this pathway):
General Background Strigolactones are plant hormones that stimulate the branching and growth of symbiotic arbuscular mycorrhizal fungi, but inhibit plant shoot branching. They promote the probability of establishment of a symbiotic association between the plant and the fungi. The first strigolactone ((+)-strigol) was described from Gossypium hirsutum (cotton) infected by the root parasitic weeds Striga (witchweed) (hence the name). It has been shown that the seeds of the parasites germinated only if they were exposed to stimulant molecules present in the root exudate of the host. Although the nature of strigol was not understood at the time, it was observed that it was active at hormonal levels [PMID 17780042]. Discovery of additional strigolactones from other plants followed, such as sorgolactone from Sorghum bicolor, alectrol from Vigna unguiculata and (+)-orobanchol from Trifolium pratense (red clover). The real purpose of strigolactones, which was understood 40 years after the discovery of strigol, is to promote the formation of symbiotic associations known as arbuscular mycorrhiza, which consist of close interaction between the plants roots and Glomeromycota fungi [PMID 15944706, 16574693]. Arbuscular mycorrhiza, which are found in more than 80% of higher plant species, are one of the most ancient symbioses of land plants. The fungi acquire and deliver nutrients to the plants, which in return provide the fungi with carbohydrates produced by photosynthesis [PMID 15944687]. The lactones induce extensive hyphal branching in germinating spores of the fungi, which increases the chance of contact with the root and subsequently infecting it. The branching phenomenon has been known for more than 30 years before the identity of the chemical signal that promotes it has been traced to strigolactone. Since strigolactones are very labile and active at concentrations as low as picomolar, they are active only in close proximity to potential host roots, ensuring successful interaction between the fungi and the roots. About This Pathway Although the involvement of several dioxygenases in the pathway has been found earlier, full understanding of the earlier steps of the pathway leading to strigolactones biosynthesis was obtained only in 2012 [PMID 22422982]. The first committed step is catalyzed by a β-carotene isomerase, which converts the all-trans version of β-carotene to 9-cis-β-carotene. A dioxygenase, encoded by the CCD7 gene, cleaves this molecule between the 10' and 9' positions, producing 9-cis-10'-apo-β-carotenal (and releasing β-ionone). The key enzyme of the pathway, encoded by the CCD8 gene, catalyzes a complex reaction that involves the incorporation of two oxygen molecules and complete rearrangement, resulting in carlactone, a precursor of strigolactones that already contains some of the important structural features [PMID 22422982]. While the later steps of the pathway are not known yet, it has been proposed that only two additional steps may be necessary to obtain the synthesis of (+)-5-deoxystrigol [PMID 22422982].
